# Cell cycle organisation > cell cycle control > regulation > transcription factor (DEL)

Organism: Setaria italica
Source: MapMan bin assignment (PLAZA 5.0)

Genes assigned to this bin (2):
- Seita.1G314900
- Seita.4G108100

Identifier: 13.1.2.3
Parent bin: Cell cycle organisation > cell cycle control > regulation
